Organism: Brassica oleracea
Source: MapMan bin assignment (PLAZA 5.0)

Genes assigned to this bin (1):
- BolSC46t60982H

MapMan bin: Photosynthesis > photophosphorylation > ATP synthase complex > peripheral CF1 subcomplex > subunit alpha
Identifier: 1.1.9.2.1
Parent bin: Photosynthesis > photophosphorylation > ATP synthase complex > peripheral CF1 subcomplex
